Heparan sulfate biosynthesis in Cepphus grylle

Class: Glycan metabolism. Proteins placed by automatic annotation (unreviewed entries).

Member: [heparan sulfate]-glucosamine N-sulfotransferase (EC 2.8.2.8). Genes: Ndst1 (CEPGRY_R03477, A0A7L3R6N7)
  alpha-D-glucosaminyl-[heparan sulfate](n) + 3'-phosphoadenylyl sulfate = N-sulfo-alpha-D-glucosaminyl-[heparan sulfate](n) + adenosine 3',5'-bisphosphate + 2 H(+) [RHEA:21980]
Member: protein xylosyltransferase (EC 2.4.2.26). Genes: Xylt1 (CEPGRY_R02156, A0A7L3RHU8), Xylt2 (CEPGRY_R00579, A0A7L3S3H5)
  L-seryl-[protein] + UDP-alpha-D-xylose = 3-O-(beta-D-xylosyl)-L-seryl-[protein] + UDP + H(+) [RHEA:50192]
Other members. Genes: Ndst2 (CEPGRY_R14384, A0A7L3R8Y6), Ndst4 (CEPGRY_R03025, A0A7L3RPM1), Ndst3 (CEPGRY_R09089, A0A7L3SAF3)
